Pathway: Pantothenate and CoA biosynthesis - Ferribacterium limneticum
KEGG pathway fle00770
Organism: Ferribacterium limneticum (Prokaryotes > Bacteria > Betaproteobacteria > Ferribacterium)
Projected from a reference pathway through KEGG orthologs, so not all of it need apply to this organism.
Class: Metabolism > Metabolism of cofactors and vitamins

[Coenzyme A biosynthesis, pantothenate => CoA (module M00120, complete in this genome)]
1) Pantothenate => D-4'-Phosphopantothenate. ATP + Pantothenate <=> ADP + D-4'-Phosphopantothenate (R03018, EC 2.7.1.33). Catalysed by type III pantothenate kinase: KI610_17945.
2) D-4'-Phosphopantothenate => (R)-4'-Phosphopantothenoyl-L-cysteine. CTP + D-4'-Phosphopantothenate + L-Cysteine <=> CMP + Diphosphate + (R)-4'-Phosphopantothenoyl-L-cysteine (R04231, EC 6.3.2.5). Catalysed by phosphopantothenoylcysteine decarboxylase / phosphopantothenate---cysteine ligase: coaBC (KI610_07325).
3) (R)-4'-Phosphopantothenoyl-L-cysteine => Pantetheine 4'-phosphate. (R)-4'-Phosphopantothenoyl-L-cysteine <=> Pantetheine 4'-phosphate + CO2 (R03269, EC 4.1.1.36). Catalysed by phosphopantothenoylcysteine decarboxylase / phosphopantothenate---cysteine ligase: coaBC.
4) Pantetheine 4'-phosphate <=> Dephospho-CoA. ATP + Pantetheine 4'-phosphate <=> Diphosphate + Dephospho-CoA (R03035, EC 2.7.7.3). Catalysed by pantetheine-phosphate adenylyltransferase: coaD (KI610_17690).
5) Dephospho-CoA => CoA. ATP + Dephospho-CoA <=> ADP + CoA (R00130, EC 2.7.1.24). Catalysed by dephospho-CoA kinase: coaE (KI610_17620).

[Pantothenate biosynthesis, valine/L-aspartate => pantothenate (module M00119, partly present)]
1) L-Valine <=> 3-Methyl-2-oxobutanoic acid. L-Valine + 2-Oxoglutarate <=> 3-Methyl-2-oxobutanoic acid + L-Glutamate (R01214, EC 2.6.1.42). Catalysed by branched-chain amino acid aminotransferase: KI610_06545.
2) 3-Methyl-2-oxobutanoic acid => 2-Dehydropantoate. 5,10-Methylenetetrahydrofolate + 3-Methyl-2-oxobutanoic acid + H2O <=> Tetrahydrofolate + 2-Dehydropantoate (R01226, EC 2.1.2.11). Catalysed by 3-methyl-2-oxobutanoate hydroxymethyltransferase: panB (KI610_07055).
3) 2-Dehydropantoate <=> (R)-Pantoate. Reaction R02472. No gene is listed for this step.
4) New starting compound: L-Aspartate => beta-Alanine. L-Aspartate <=> beta-Alanine + CO2 (R00489, EC 4.1.1.11). Catalysed by aspartate 1-decarboxylase: KI610_07045.
5) (R)-Pantoate + beta-Alanine => Pantothenate. ATP + (R)-Pantoate + beta-Alanine <=> AMP + Diphosphate + Pantothenate (R02473, EC 6.3.2.1). Catalysed by pantoate--beta-alanine ligase: panC (KI610_07050).

[Further reactions]
  CoA + Apo-[acyl-carrier protein] => Acyl-carrier protein + Adenosine 3',5'-bisphosphate. CoA + Apo-[acyl-carrier protein] <=> Adenosine 3',5'-bisphosphate + Acyl-carrier protein (R01625, EC 2.7.8.7). Catalysed by holo-[acyl-carrier protein] synthase: acpS (KI610_11655).
  Pyruvate => (S)-2-Acetolactate. (S)-2-Acetolactate + CO2 <=> 2 Pyruvate (R00226, EC 2.2.1.6). Catalysed by acetolactate synthase I/II/III large subunit: ilvB (KI610_07685), ilvB (KI610_14400); acetolactate synthase I/III small subunit: ilvN (KI610_07690), ilvN (KI610_14405).
  (S)-2-Acetolactate => (R)-2,3-Dihydroxy-3-methylbutanoate. (R)-2,3-Dihydroxy-3-methylbutanoate + NADP+ <=> (S)-2-Acetolactate + NADPH + H+ (R04439, EC 1.1.1.86). Catalysed by ketol-acid reductoisomerase: ilvC (KI610_07695), ilvC (KI610_13565), ilvC (KI610_13760).
  (R)-2,3-Dihydroxy-3-methylbutanoate => 3-Methyl-2-oxobutanoic acid. (R)-2,3-Dihydroxy-3-methylbutanoate <=> 3-Methyl-2-oxobutanoic acid + H2O (R04441, EC 4.2.1.9). Catalysed by dihydroxy-acid dehydratase: ilvD (KI610_01635).
  Pantetheine => Pantetheine 4'-phosphate. ATP + Pantetheine <=> ADP + Pantetheine 4'-phosphate (R02971, EC 2.7.1.33). Catalysed by type III pantothenate kinase: KI610_17945.
  N-((R)-Pantothenoyl)-L-cysteine => (R)-4'-Phosphopantothenoyl-L-cysteine. ATP + N-((R)-Pantothenoyl)-L-cysteine <=> ADP + (R)-4'-Phosphopantothenoyl-L-cysteine (R04391, EC 2.7.1.33). Catalysed by type III pantothenate kinase: KI610_17945.

[Modules complete in this genome]
  Valine/isoleucine biosynthesis, pyruvate => valine / 2-oxobutanoate => isoleucine (M00019)
  Coenzyme A biosynthesis, pantothenate => CoA (M00120)
